Mycobactin biosynthesis in Streptomyces scopuliridis RB72

Class: Siderophore biosynthesis. Proteins placed by automatic annotation (unreviewed entries).

Other members. Genes: Y717_12895 (A0A2T7SN58), Y717_24095 (A0A2T7T6P5)
